Gut microbiome atlas model msp_0470: Reactions with no subsystem (part 2 of 3)
Organism: unclassified Prevotellaceae (metagenomic species pangenome msp_0470)
533 reactions.

- fa11coa + 1-isoheptadecanoyl-sn-glycerol 3-phosphate -> CoA + 1,2-diisoheptadecanoyl-sn-glycerol 3-phosphate in the cytosol. isoheptadecanoyl-1-acylglycerol-3-phosphate O-acyltransferase (EC 2.3.1.51), no gene assigned.
- Glycerol-3-phosphate + fa12coa -> CoA + 1-anteisoheptadecanoyl-sn-glycerol 3-phosphate in the cytosol. anteisoheptadecanoyl-glycerol-3-phosphate O-acyltransferase (EC 2.3.1.15), no gene assigned.
- fa12coa + 1-anteisoheptadecanoyl-sn-glycerol 3-phosphate -> CoA + 1,2-dianteisoheptadecanoyl-sn-glycerol 3-phosphate in the cytosol. anteisoheptadecanoyl-1-acylglycerol-3-phosphate O-acyltransferase (EC 2.3.1.51), no gene assigned.
- Glycerol-3-phosphate + fa1coa -> CoA + 1-isotetradecanoyl-sn-glycerol 3-phosphate in the cytosol. isotetradecanoyl-glycerol-3-phosphate O-acyltransferase (EC 2.3.1.15), no gene assigned.
- fa1coa + 1-isotetradecanoyl-sn-glycerol 3-phosphate -> CoA + 1,2-diisotetradecanoyl-sn-glycerol 3-phosphate in the cytosol. isotetradecanoyl-1-acylglycerol-3-phosphate O-acyltransferase (EC 2.3.1.51), no gene assigned.
- Glycerol-3-phosphate + fa3coa -> CoA + 1-isopentadecanoyl-sn-glycerol 3-phosphate in the cytosol. isopentadecanoyl-glycerol-3-phosphate O-acyltransferase (EC 2.3.1.15), no gene assigned.
- fa3coa + 1-isopentadecanoyl-sn-glycerol 3-phosphate -> CoA + 1,2-diisopentadecanoyl-sn-glycerol 3-phosphate in the cytosol. isopentadecanoyl-1-acylglycerol-3-phosphate O-acyltransferase (EC 2.3.1.51), no gene assigned.
- Glycerol-3-phosphate + fa4coa -> CoA + 1-anteisopentadecanoyl-sn-glycerol 3-phosphate in the cytosol. anteisopentadecanoyl-glycerol-3-phosphate O-acyltransferase (EC 2.3.1.15), no gene assigned.
- fa4coa + 1-anteisopentadecanoyl-sn-glycerol 3-phosphate -> CoA + 1,2-dianteisopentadecanoyl-sn-glycerol 3-phosphate in the cytosol. anteisopentadecanoyl-1-acylglycerol-3-phosphate O-acyltransferase (EC 2.3.1.51), no gene assigned.
- Glycerol-3-phosphate + fa6coa -> CoA + 1-isohexadecanoyl-sn-glycerol 3-phosphate in the cytosol. isohexadecanoyl-glycerol-3-phosphate O-acyltransferase (EC 2.3.1.15), no gene assigned.
- fa6coa + 1-isohexadecanoyl-sn-glycerol 3-phosphate -> CoA + 1,2-diisohexadecanoyl-sn-glycerol 3-phosphate in the cytosol. isohexadecanoyl-1-acylglycerol-3-phosphate O-acyltransferase (EC 2.3.1.51), no gene assigned.
- ATP + CoA + H+ + ocdca -> PPi + AMP + strcoa in the cytosol. fatty-acid-CoA ligase (octadecanoate transport via vectoral Co-A coupling) (EC 6.2.1.3), no gene assigned.
- strcoa + 1-octadecanoyl-sn-glycerol 3-phosphate -> CoA + 1,2-dioctadecanoyl-sn-glycerol 3-phosphate in the cytosol. stearoyl-1-acylglycerol-3-phosphate O-acyltransferase (EC 2.3.1.51), no gene assigned.
- ATP + CoA + H+ + hexadecenoate -> PPi + AMP + Hexadecenoyl-CoA in the cytosol. fatty-acid-CoA ligase (hexadecenoate transport via vectoral Co-A coupling) (EC 6.2.1.3), no gene assigned.
- ATP + CoA + H+ + octadecenoate -> PPi + AMP + Octadecenoyl-CoA in the cytosol. fatty-acid-CoA ligase (octadecenoate transport via vectoral Co-A coupling) (EC 6.2.1.3), no gene assigned.
- H2O + 1-tetradec-7-enoyl-sn-glycerol 3-phosphate -> H+ + Glycerol-3-phosphate + tetradecenoate in the cytosol. Lysophospholipase L1 (2-acylglycerophosphotidate, n-C14:1) (periplasm) (EC 3.1.1.5), no gene assigned.
- ATP + CoA + H+ + tetradecenoate -> PPi + AMP + Tetradecenoyl-CoA in the cytosol. fatty-acid-CoA ligase (tetradecenoate transport via vectoral Co-A coupling) (EC 6.2.1.3), no gene assigned.
- Dodecanoyl-ACP + 1-dodecanoyl-sn-glycerol 3-phosphate -> ACP + 1,2-didodecanoyl-sn-glycerol 3-phosphate in the cytosol. 1-tetradecanoyl-sn-glycerol 3-phosphate O-acyltransferase (n-C12:0) (EC 2.3.1.51), no gene assigned.
- H2O + 1-dodecanoyl-sn-glycerol 3-phosphate -> H+ + Glycerol-3-phosphate + ddca in the cytosol. Lysophospholipase L1 (2-acylglycerophosphotidate, n-C12:0) (periplasm) (EC 3.1.1.5), no gene assigned.
- ATP + CoA + H+ + ddca -> PPi + AMP + Lauroyl-CoA in the cytosol. fatty-acid-CoA ligase (dodecanoate transport via vectoral Co-A coupling) (EC 6.2.1.3), no gene assigned.
- H2O + Glycerone-phosphate -> Phosphate + H+ + Glycerone in the cytosol. Glycerone phosphate phosphohydrolase (alkaline optimum) (EC 3.1.3.1), no gene assigned.
- 2 S + Dethiobiotin -> BIOT + H2S in the cytosol. Dethiobiotin:sulfur sulfurtransferase (EC 2.8.1.6), no gene assigned.
- ATP + H+ + BIOT + Apo-[acetyl-CoA carboxylase] -> PPi + AMP + Holo-[acetyl-CoA carboxylase] in the cytosol. Biotin:apo-[acetyl-CoA:carbondioxide ligase (ADP-forming)] ligase (EC 6.3.4.15), no gene assigned.
- 2 S-Adenosyl-L-methionine + 2 H2S + Protein N6-(octanoyl)lysine -> 2 L-Methionine + 2 5'-Deoxyadenosine + Protein N6-(lipoyl)lysine in the cytosol. protein N6-(octanoyl)lysine:sulfur sulfurtransferase (EC 2.8.1.8), no gene assigned.
- S-Adenosyl-L-methionine + Dihydroflavodoxin + [Formate C-acetyltransferase]-glycine <-> L-Methionine + 5'-Deoxyadenosine + Flavodoxin semiquinone + [Formate C-acetyltransferase]-glycin-2-yl radical in the cytosol. Formate acetyltransferase-glycine (EC 1.97.1.4), no gene assigned.
- H2O + L-Methionine + trdox <-> trdrd + L-Methionine (S)-S-oxide in the cytosol. L-methionine:thioredoxin-disulfide S-oxidoreductase (EC 1.8.4.11, 1.8.4.13), no gene assigned.
- H2S2O3 + O-Acetyl-L-serine + trdrd -> Acetate + Sulfite + L-Cysteine + trdox in the cytosol. cysteine synthase (Thiosulfate) (EC 4.2.99.8, 2.5.1.47, 2.5.1.49), no gene assigned.
- Succinate + Cystathionine <-> L-Cysteine + O-Succinyl-L-homoserine in the cytosol. O-Succinyl-L-homoserine succinate-lyase (adding cysteine) (EC 2.5.1.48, 4.2.99.9), no gene assigned.
- H2O + trdox + Peptide-L-methionine <-> trdrd + Peptide-L-methionine (S)-S-oxide in the cytosol. peptide-L-methionine:thioredoxin-disulfide S-oxidoreductase (EC 1.8.4.11), no gene assigned.
- trdrd + Ribonucleoside diphosphate -> H2O + 2'-Deoxyribonucleoside diphosphate + trdox in the cytosol. 2'-Deoxyribonucleoside diphosphate:oxidized-thioredoxin (EC 1.17.4.1), no gene assigned.
- H2O + trdox + Peptide-L-methionine <-> trdrd + Peptide-L-methionine (R)-S-oxide in the cytosol. peptide-methionine:thioredoxin-disulfide S-oxidoreductase (EC 1.8.4.12), no gene assigned.
- Ribonucleoside triphosphate + trdrd -> H2O + 2'-Deoxyribonucleoside triphosphate + trdox in the cytosol. 2'-Deoxyribonucleoside triphosphate:oxydized-thioredoxin (EC 1.17.4.2), no gene assigned.
- H2O + L-Methionine + trdox <-> trdrd + L-Methionine (R)-S-oxide in the cytosol. L-methionine:thioredoxin-disulfide S-oxidoreductase [L-methionine (EC 1.8.4.14), no gene assigned.
- H2O + sn-glycero-3-Phospho-1-inositol -> Glycerol-3-phosphate + L-Inositol in the cytosol. sn-Glycero-3-phospho-1-inositol glycerophosphohydrolase (EC 3.1.4.44, 3.1.4.46), no gene assigned.
- H2O + Arylsulfate -> Sulfate + H+ + Phenol in the cytosol. Phenol sulfate sulfohydrolase (EC 3.1.6.1), no gene assigned.
- H2O + ATP + GTP + Sulfate -> Phosphate + PPi + GDP + APS in the cytosol. Sulfate adenyltransferase (EC 2.7.7.4), no gene assigned.
- H2O + S-Ribosylhomocysteine -> D-Ribose + Homocysteine in the cytosol. S-(5-deoxy-D-ribos-5-yl)-L-homocysteine homocysteine-lyase (EC 4.4.1.21), no gene assigned.
- Citrate <-> Isocitrate in the cytosol. citrate hydro-lyase (EC 4.2.1.3), no gene assigned.
- H2O + Lactose-6-phosphate -> Phosphate + H+ + LACT in the cytosol. Lactose 6-phosphate galactohydrolase (EC 3.2.1.23), no gene assigned.
- H2O + LACT -> D-Glucose + Galactose in the cytosol. Lactose galactohydrolase (EC 3.2.1.108, 3.2.1.23), no gene assigned.
- Maltose + Maltohexaose <-> D-Glucose + Maltoheptaose in the cytosol. Amylomaltase (maltohexaose) (EC 2.4.1.25), no gene assigned.
- ATP + D-Glucose -> ADP + beta-D-Glucose 6-phosphate in the cytosol. Glucokinase (EC 2.7.1.2), no gene assigned.
- H2O + alpha-Methyl-D-glucoside <-> D-Glucose + Methanol in the cytosol. beta-glucosidase (methyl-alpha-D-glucoside) (EC 3.2.1.21), no gene assigned.
- H2O + beta-Methylglucoside <-> D-Glucose + Methanol in the cytosol. beta-glucosidase (EC 3.2.1.21), no gene assigned.
- H2O2 + Methanol -> 2 H2O + Formaldehyde in the cytosol. Hydorogen-peroxide:hydrogen-peroxide oxidoreductase (EC 1.11.1.6, 1.11.1.7), no gene assigned.
- H2O + Protein glutamate methyl ester <-> H+ + Methanol + Protein glutamate in the cytosol. Protein-L-glutamate-O4-methyl-ester acylhydrolase (EC 3.1.1.61), no gene assigned.
- S-Adenosyl-L-methionine + Protein glutamate -> S-Adenosyl-homocysteine + Protein glutamate methyl ester in the cytosol. S-Adenosyl-L-methionine:protein-L-glutamate O-methyltransferase (EC 2.1.1.80), no gene assigned.
- O2 + Galactose -> H2O2 + D-galacto-Hexodialdose in the cytosol. D-Galactose:oxygen 6-oxidoreductase (EC 1.1.3.9), no gene assigned.
- beta D-Galactose <-> Galactose in the cytosol. aldose-1-epimerase (EC 5.1.3.3), no gene assigned.
- NADH + H+ + 2-Butenoate -> NAD + Butyrate in the cytosol. butanoate:NAD+ delta2-oxidoreductase (EC 1.3.1.31), no gene assigned.
- H2O + N-Acetyl-O-acetylneuraminate -> Acetate + H+ + Neu5Ac in the cytosol. N-Acyl-O-acetylneuraminate O-acetylesterase (EC 3.1.1.53), no gene assigned.
- H2O + N(omega)-(ADP-D-ribosyl)-L-arginine <-> L-Arginine + ADPribose in the cytosol. omega-N-(ADP-D-ribosyl)-L-arginine ADP-ribosylhydrolase (EC 3.2.2.19), no gene assigned.
- H2O + Protein-Nomega-(ADP-D-ribosyl)-L-arginine <-> ADPribose + L-Arginyl-protein in the cytosol. protein-omega-N-(ADP-D-ribosyl)-L-arginine ADP-ribosylhydrolase (EC 3.2.2.19), no gene assigned.
- H2O + N-Sulfo-D-glucosamine -> Sulfate + GLUM in the cytosol. N-Sulfo-D-glucosamine sulfohydrolase (EC 3.10.1.1), no gene assigned.
- H2O + Pyrimidine 5'-nucleotide -> 3 H+ + ribose-5-phosphate + Pyrimidine in the cytosol. Pyrimidine-5'-nucleotide phosphoribo(deoxyribo)hydrolase (EC 3.2.2.10), no gene assigned.
- ATP + Streptomycin -> PPi + 3''-Adenylylstreptomycin in the cytosol. ATP:streptomycin 3''-adenylyltransferase (EC 2.7.7.47), no gene assigned.
- Phosphate + H+ + Nebularine <-> Purine + Ribose 1-phosphate in the cytosol. Purine nucleoside:orthophosphate ribosyltransferase (EC 2.4.2.1), no gene assigned.
- NADPH + H+ + 5-Dehydroshikimate -> NADP + Shikimate in the cytosol. Shikimate:NADP+ 5-oxidoreductase (EC 1.1.1.25), no gene assigned.
- 3 O2 + 2 3-Hydroxyanthranilate -> 3 H2O2 + Cinnavalininate in the cytosol. Hydorogen-peroxide:hydrogen-peroxide oxidoreductase (EC 1.11.1.6), no gene assigned.
- H2O + 3-Lysolecithin -> Carboxylic acid + H+ + Glycerophosphocholine in the cytosol. 2-Acyl-sn-glycero-3-phosphocholine acylhydrolase (EC 3.1.1.5), no gene assigned.
- H2O + D-O-Phosphoserine -> Phosphate + H+ + D-Serine in the cytosol. D-O-Phosphoserine phosphohydrolase (EC 3.1.3.3), no gene assigned.
- H2O + NAD + 2-Propyn-1-al -> NADH + 2 H+ + Propynoate in the cytosol. 2-Propyn-1-al:NAD+ oxidoreductase (EC 1.2.1.3), no gene assigned.
- dTDPglucose <-> dTDP-galactose in the cytosol. dTDPglucose 4-epimerase (EC 5.1.3.2), no gene assigned.
- 2-Oxo-3-hydroxyisovalerate -> ALCTT in the cytosol. 2-Acetolactate methylmutase (EC 5.4.99.3, 1.1.1.86), no gene assigned.
- H+ + ALCTT <-> CO2 + ACTN in the cytosol. 2-Acetolactate carboxy-lyase (EC 4.1.1.5), no gene assigned.
- H2O + 3'-Ribonucleotide -> Phosphate + H+ + Ribonucleoside in the cytosol. 3'-Ribonucleotide phosphohydrolase (EC 3.1.3.6), no gene assigned.
- H2O + 2',3'-Cyclic nucleotide -> Nucleoside 3'-phosphate in the cytosol. Nucleoside-2',3'-cyclic-phosphate 3'-nucleotidohydrolase (EC 3.1.4.16), no gene assigned.
- 4 NADPH + 2 H+ + Selenite -> 3 H2O + 4 NADP + Selenide in the cytosol. Hydrogen selenide:NADP+ oxidoreductase (EC 1.8.1.2), no gene assigned.
- H2O + Galactosylglycerol -> Glycerol + Galactose in the cytosol. Galactosylglycerol galactohydrolase (EC 3.2.1.23), no gene assigned.
- H2O + Digalactosylceramide -> Galactose + Cerebroside in the cytosol. Digalactosylceramide galactohydrolase (EC 3.2.1.22), no gene assigned.
- H+ + L-Glutaminyl-peptide -> NH3 + 5-Oxoprolyl-peptide in the cytosol. L-Glutaminyl-peptide gamma-gluramyltransferase (cyclizing) (EC 2.3.2.5), no gene assigned.
- H2O + N-Acetylmuramoyl-Ala <-> L-Alanine + N-Acetyl-D-muramoate in the cytosol. N-Acetylmuramoyl-Ala amidohydrolase (EC 3.5.1.28), no gene assigned.
- H2O + N-Acetylmuramoyl-Ala <-> L-Alanine + N-Acetylmuramate in the cytosol. N-Acetylmuramoyl-Ala amidohydrolase (EC 3.5.1.28), no gene assigned.
- Succinylbenzoyl-CoA -> CoA + 1-4-Dihydroxy-2-naphthoate in the cytosol. O-Succinylbenzoyl-CoA 1,4-dihydroxy-2-naphthoate-lyase (EC 4.1.3.36), no gene assigned.
- H2O + Globoside -> N-Acetyl-D-chondrosamine + Trihexosylceramide in the cytosol. Trihexosylceramide N-acetylhexosaminohydrolase (EC 3.2.1.52), no gene assigned.
- 3-Phospho-D-erythronate <-> H2O + Phosphoenol-4-deoxy-3-tetrulosonate in the cytosol. 3-Phospho-D-erythronate hydro-lyase (EC 4.2.1.11), no gene assigned.
- NADP + Phosphate + L-Glutamate1-semialdehyde <-> NADPH + L-Glutamyl 1-phosphate in the cytosol. (S)-4-Amino-5-oxopentanoate:NADP+ 5-oxidoreductase (EC 1.2.1.41), no gene assigned.
- NADH + H+ + Androstanolone -> NAD + Androstan-3alpha,17beta-diol in the cytosol. Androstan-3alpha,17beta-diol:NAD+ oxidoreductase (EC 1.1.1.53), no gene assigned.
- H2O + 1-Alkenylglycerophosphocholine -> H+ + Glycerophosphocholine + Alkenate in the cytosol. 1-(1-Alkenyl)-sn-glycero-3-phosphocholine acylhydrolase (EC 3.1.1.5), no gene assigned.
- UDP-galactose + N-Acetyllactosamine <-> UDP + alpha-D-Galactosyl-1,3-beta-D-galactosyl-1,4-N-acetyl-D-glucosamine in the cytosol. UDPgalactose:beta-D-galactosyl-1,4-N-acetyl-D-glucosamine (EC 2.4.1.87), no gene assigned.
- UDP-galactose + beta-D-Galactosyl-beta-1,4-N-acetyl-D-glucosaminylglycopeptide <-> UDP + alpha-D-Galactosyl-1,3-D-galactosylbeta-1,4-N-acetyglucosaminyl- glycopeptide in the cytosol. UDPgalactose:beta-D-galactosyl-beta-1,4-N-acetyl-D-glucosaminyl- (EC 2.4.1.87), no gene assigned.
- H2O + ATP + Selenomethionine <-> Phosphate + PPi + Se-Adenosylselenomethionine in the cytosol. ATP:L-methione S-adenosyltransferase (EC 2.5.1.6), no gene assigned.
- NADPH + H+ + GDP-4-oxo-L-rhamnose -> NADP + GDP-L-rhamnose in the cytosol. dTDP-6-deoxy-L-mannose:NADP+ 4-oxidoreductase (EC 1.1.1.133), no gene assigned.
- NAD + 5beta-Cholestane-3alpha,7alpha,26-triol <-> NADH + H+ + 3alpha,7alpha-Dihydroxy-5beta-cholestan-26-al in the cytosol. rxn03282 (EC 1.1.1.1), no gene assigned.
- H2O + NAD + 3alpha,7alpha-Dihydroxy-5beta-cholestan-26-al -> NADH + 2 H+ + 3alpha,7alpha-Dihydroxy-5beta-cholestanate in the cytosol. 3alpha,7alpha-Dihydroxy-5beta-cholestan-26-al:NAD+ oxidoreductase (EC 1.2.1.3), no gene assigned.
- ATP + Adenylylselenate <-> ADP + H+ + 3'-Phosphoadenylylselenate in the cytosol. ATP:adenylylsulfate 3'-phosphotransferase (EC 2.7.1.25), no gene assigned.
- 2 H2O + 4 H+ + Bilirubin-bisglucuronoside -> 2 Glucuronate + D-Urobilinogen in the cytosol. Bilirubin beta-diglucuronide glucuronosohydrolase (EC 3.2.1.31), no gene assigned.
- 2 H2O + 6 H+ + Bilirubin-bisglucuronoside + Donor <-> 2 Glucuronate + D-Urobilinogen + Oxidized donor in the cytosol. Bilirubin beta-diglucuronide glucuronosohydrolase (EC 1.-.-.-, 3.2.1.31), no gene assigned.
- ATP + NH3 + Undecaprenyl-diphospho-N-acetylmuramoyl--N-acetylglucosamine-L-ala-D-glu-meso-2-6-diaminopimeloyl-D-ala-D-ala -> ADP + Phosphate + H+ + Undecaprenyl-diphospho-N-acetylmuramoyl-(N-acetylglucosamine)-L-alanyl-D-glutaminyl-meso-2,6-diaminopimeloyl-D-alanyl-D-alanine in the cytosol. Undecaprenyl-diphospho-N-acetylmuramoyl-(N-acetylglucosamine)- (EC 6.3.1.2), no gene assigned.
- H2O + GA1 -> Galactose + GA2 in the cytosol. Gal-beta1->3GalNAc-beta1->4Gal-beta1->4Glc-beta1->1'Cer (EC 3.2.1.23), no gene assigned.
- H2O + GA2 -> N-Acetyl-D-chondrosamine + LacCer in the cytosol. beta-D-Galactosyl-1,4-beta-D-glucosylceramide (EC 3.2.1.52), no gene assigned.
- H2O + GQ1 -> Neu5Ac + GT1b in the cytosol. Acylneuraminyl hydrolase (EC 3.2.1.18), no gene assigned.
- H2O + GT1b -> Neu5Ac + GD1b in the cytosol. rxn03467 (EC 3.2.1.18), no gene assigned.
- trans-3-Chloro-2-propene-1-ol -> 2 H+ + 3-Chloroallyl aldehyde in the cytosol. rxn03548 (EC 1.1.1.1), no gene assigned.
- H2O + 3-Chloroallyl aldehyde -> 3 H+ + cis-3-Chloroacrylic acid in the cytosol. ADPglucose:sn-glycerol-3-phosphate 2-beta-D-glucosyltransferase (EC 1.2.1.3), no gene assigned.
- cis-3-Chloro-2-propene-1-ol -> 2 H+ + 3-Chloroallyl aldehyde in the cytosol. rxn03549 (EC 1.1.1.1), no gene assigned.
- Isopentenyldiphosphate + all-trans-Hexaprenyl diphosphate -> PPi + all-trans-Heptaprenyl diphosphate in the cytosol. trans-hexaprenyltranstransferase (EC 2.5.1.30), no gene assigned.
- Isopentenyldiphosphate + all-trans-Heptaprenyl diphosphate -> PPi + Farnesylfarnesylgeraniol in the cytosol. rxn12008 (EC 2.5.1.-), no gene assigned.
- Isopentenyldiphosphate + Farnesylfarnesylgeraniol -> PPi + Solanesyl diphosphate in the cytosol. (E)-octaprenyl-diphosphate:isopentenyl-diphosphate (EC 2.5.1.11), no gene assigned.
- Isopentenyldiphosphate + Solanesyl diphosphate -> PPi + all trans Decaprenyl diphosphate in the cytosol. (E)-nonaprenyl-diphosphate:isopentenyl-diphosphatenonaprenyltranstransferase (EC 2.5.1.-), no gene assigned.
- Isopentenyldiphosphate + all trans Decaprenyl diphosphate -> PPi + Bactoprenyl diphosphate in the cytosol. di-trans,poly-cis-decaprenyl-diphosphate:isopentenyl-diphosphate (EC 2.5.1.31), no gene assigned.
- Undecaprenyl-diphospho-N-acetylmuramoyl--N-acetylglucosamine-L-ala-D-glu-meso-2-6-diaminopimeloyl-D-ala-D-ala + two linked disacharide pentapeptide murein units (uncrosslinked, middle of chain) <-> Bactoprenyl diphosphate + three linked disacharide pentapeptide murein units (uncrosslinked, middle of chain) in the cytosol. murein polymerizing transglycosylase 2 (three linked units), no gene assigned.
- three linked disacharide pentapeptide murein units (uncrosslinked, middle of chain) <-> 2 D-Alanine + three disacharide linked murein units (pentapeptide crosslinked tetrapeptide (A2pm->D-ala) tetrapeptide corsslinked tetrapeptide (A2pm->D-ala)) (middle of chain) in the cytosol. murein crosslinking transpeptidase 1A:(A2pm->D-ala) (periplasm), no gene assigned.
- H2O + two disacharide linked murein units, pentapeptide crosslinked tetrapeptide (A2pm->D-ala) (middle of chain) <-> D-Alanine + two disacharide linked murein units, tetrapeptide corsslinked tetrapeptide (A2pm->D-ala) (middle of chain) in the cytosol. murein D,D-carboxypeptidase (murein5px4p) (periplasm) (EC 3.4.16.4), no gene assigned.
- H2O + three disacharide linked murein units (pentapeptide crosslinked tetrapeptide (A2pm->D-ala) tetrapeptide corsslinked tetrapeptide (A2pm->D-ala)) (middle of chain) <-> D-Alanine + three disacharide linked murein units (tetrapeptide crosslinked tetrapeptide (A2pm->D-ala) & tetrapeptide corsslinked tetrapeptide (A2pm->D-ala)) (middle of chain) in the cytosol. murein D,D-carboxypeptidase (murein5px4px4p) (periplasm) (EC 3.4.16.4), no gene assigned.
- H2O + two linked disacharide pentapeptide murein units (uncrosslinked, middle of chain) <-> D-Alanine + two linked disacharide pentapeptide and tetrapeptide murein units (uncrosslinked, middle of chain) in the cytosol. murein D,D-carboxypeptidase (murein5p5p) (periplasm) (EC 3.4.16.4), no gene assigned.
- H2O + two linked disacharide pentapeptide and tetrapeptide murein units (uncrosslinked, middle of chain) <-> D-Alanine + two linked disacharide tetrapeptide murein units (uncrosslinked, middle of chain) in the cytosol. murein D,D-carboxypeptidase (murein5p4p) (periplasm) (EC 3.4.16.4), no gene assigned.
- H2O + two linked disacharide pentapeptide and tripeptide murein units (uncrosslinked, middle of chain) <-> D-Alanine + two linked disacharide tetrapeptide and tripeptide murein units (uncrosslinked, middle of chain) in the cytosol. murein D,D-carboxypeptidase (murein5p3p) (periplasm) (EC 3.4.16.4), no gene assigned.
- H2O + two linked disacharide tetrapeptide murein units (uncrosslinked, middle of chain) <-> D-Alanine + two linked disacharide tetrapeptide and tripeptide murein units (uncrosslinked, middle of chain) in the cytosol. murein L,D-carboxypeptidase (murein4p4p) (periplasm) (EC 3.4.17.13), no gene assigned.
- H2O + two linked disacharide tetrapeptide and tripeptide murein units (uncrosslinked, middle of chain) <-> D-Alanine + two linked disacharide tripeptide murein units (uncrosslinked, middle of chain) in the cytosol. murein L,D-carboxypeptidase (murein4p3p) (periplasm) (EC 3.4.17.13), no gene assigned.
- H2O + two disacharide linked murein units, pentapeptide crosslinked tetrapeptide (A2pm->D-ala) (middle of chain) <-> two linked disacharide pentapeptide and tetrapeptide murein units (uncrosslinked, middle of chain) in the cytosol. murein D,D-endopeptidase (murein5px4p) (periplasm), no gene assigned.
- Undecaprenylphosphate + UDP-N-acetylmuramoyl-L-alanyl-D-glutamyl-L-lysyl-D-alanyl-D-alanine <-> UMP + N-acetylmuramoyl-L-alanyl-D-glutamyl-L-lysyl-D-alanyl-D-alanine-diphosphoundecaprenol in the cytosol. UDPMurAc(oyl-L-Ala-D-gamma-Glu-L-Lys-D-Ala-D-Ala):undecaprenyl- (EC 2.7.8.13), no gene assigned.
- UDP-N-acetylglucosamine + N-acetylmuramoyl-L-alanyl-D-glutamyl-L-lysyl-D-alanyl-D-alanine-diphosphoundecaprenol <-> UDP + Undecaprenyl-diphospho-N-acetylmuramoyl-(N-acetylglucosamine)-L-alanyl-D-glutamyl-L-lysyl-D-alanyl-D-alanine in the cytosol. UDP-N-acetylglucosamine-N-acetylmuramyl-(pentapeptide)pyrophosphoryl-undecaprenol N-acetylglucosamine transferase (EC 2.4.1.227), no gene assigned.
- ATP + NH3 + Undecaprenyl-diphospho-N-acetylmuramoyl-(N-acetylglucosamine)-L-alanyl-D-glutamyl-L-lysyl-D-alanyl-D-alanine -> ADP + Phosphate + H+ + Undecaprenyl-diphospho-N-acetylmuramoyl-(N-acetylglucosamine)-L-alanyl-D-glutaminyl-L-lysyl-D-alanyl-D-alanine in the cytosol. Undecaprenyl-diphospho-N-acetylmuramoyl-(N-acetylglucosamine)- (EC 6.3.1.2), no gene assigned.
- NADP + (S)-3-Sulfolactate <-> NADPH + H+ + 3-Sulfopyruvate in the cytosol. (R)-2-Hydroxyacid:NADP+ oxidoreductase (EC 1.1.1.272), no gene assigned.
- NADH + 2 O2 + 2 NO -> NAD + H+ + 2 Nitrate in the cytosol. nitric oxide, NAD(P)H2:oxygen oxidoreductase (EC 1.14.12.17), no gene assigned.
- 2 H+ + 2 Cytochrome c2+ + Nitrate -> H2O + Nitrite + 2 Cytochrome c3+ in the cytosol. Nitrite:(acceptor) oxidoreductase (EC 1.7.99.4), no gene assigned.
- NADPH + 2 O2 + 2 NO -> NADP + H+ + 2 Nitrate in the cytosol. nitric oxide, NADPH2:oxygen oxidoreductase (EC 1.14.12.17), no gene assigned.
- NADPH + H+ + 2-Aminomalonate semialdehyde -> NADP + L-Serine in the cytosol. L-serine:NADP+ 3-oxidoreductase (EC 1.1.1.276), no gene assigned.
- ATP + L-Serine + 2,3-Dihydroxybenzoate -> ADP + Phosphate + H+ + 2,3-Dihydroxy-N-benzoyl-L-serine in the cytosol. 2,3-Dihydroxybenzoate:L-serine ligase (EC 6.3.2.14), no gene assigned.
- ATP + L-Serine + 2,3-Dihydroxybenzoate -> PPi + AMP + 2,3-Dihydroxy-N-benzoyl-L-serine in the cytosol. 2,3-Dihydroxybenzoate:L-serine ligase (EC 6.3.2.14), no gene assigned.
- L-Serine + CDP-diacylglycerol -> CMP + phosphatidylserine (Ecoli) in the cytosol. Phosphatidylserine syntase (Ecoli) (EC 2.7.8.8), no gene assigned.
- H+ + phosphatidylserine (Ecoli) -> CO2 + Phosphatidylethanolamine (Ecoli) in the cytosol. Phosphatidylserine decarboxylase (Ecoli) (EC 4.1.1.65), no gene assigned.
- NADPH + H+ + GDP-4-keto-6-L-deoxygalactose -> NADP + GDP-L-fucose in the cytosol. rxn04866 (EC 1.1.1.271), no gene assigned.
- GDP-L-fucose + 1,3-beta-D-Galactosyl-N-acetyl-D-glucosaminyl-R <-> GDP + 1,3-beta-D-Galactosyl-(alpha-1,4-L-fucosyl)-N-acetyl-D-glucosaminyl- R in the cytosol. GDP-L-fucose:beta-D-galactosyl-N-acetyl-D-glucosaminyl-R (EC 2.4.1.65), no gene assigned.
- GDP-L-fucose + 1,4-beta-Galactosyl-N-acetyl-D-glucosaminyl-R <-> GDP + 1,4-beta-D-Galactosyl-(alpha-1,3-L-fucosyl)-N-acetyl-D-glucosaminyl- R in the cytosol. GDP-L-fucose:1,4-beta-D-galactosyl-N-acetyl-D-glucosaminyl-R (EC 2.4.1.152), no gene assigned.
- NADH + H+ + L-Sorbose -> NAD + L-Iditol in the cytosol. L-iditol:NAD+ 2-oxidoreductase (EC 1.1.1.14), no gene assigned.
- NADPH + H+ + CoA-disulfide -> NADP + 2 CoA in the cytosol. CoA:NADP+ oxidoreductase (EC 1.8.1.14), no gene assigned.
- H2O + 5'-Ribonucleotide -> Phosphate + H+ + Ribonucleoside in the cytosol. 5'-ribonucleotide phosphohydrolase (EC 3.1.3.5), no gene assigned.
- ATP + CoA + H+ + fa1 -> PPi + AMP + fa1coa in the cytosol. FACOAL140(ISO) (EC 6.2.1.3), no gene assigned.
- ATP + CoA + H+ + fa4 -> PPi + AMP + fa4coa in the cytosol. FACOAL150(anteiso) (EC 6.2.1.3), no gene assigned.
- ATP + CoA + H+ + fa3 -> PPi + AMP + fa3coa in the cytosol. FACOAL150(ISO) (EC 6.2.1.3), no gene assigned.
- ATP + CoA + H+ + fa6 -> PPi + AMP + fa6coa in the cytosol. FACOAL160(ISO) (EC 6.2.1.3), no gene assigned.
- ATP + CoA + H+ + fa12 -> PPi + AMP + fa12coa in the cytosol. FACOAL170(anteiso) (EC 6.2.1.3), no gene assigned.
- ATP + CoA + H+ + fa11 -> PPi + AMP + fa11coa in the cytosol. FACOAL170(ISO) (EC 6.2.1.3), no gene assigned.
- NADH + NH3 + 2-Oxo acid -> H2O + NAD + alpha-Amino acid in the cytosol. rxn05778 (EC 1.4.1.1, 1.4.1.2, 1.4.1.3, 1.4.1.4, 1.4.1.5, 1.4.1.7, 1.4.1.8, 1.4.1.9, 1.4.1.10, 1.4.1.12, 1.4.1.15, 1.4.1.19, 1.4.1.20), no gene assigned.
- NADPH + NH3 + 2-Oxo acid -> H2O + NADP + alpha-Amino acid in the cytosol. rxn05779 (EC 1.4.1.1, 1.4.1.2, 1.4.1.3, 1.4.1.4, 1.4.1.5, 1.4.1.7, 1.4.1.8, 1.4.1.9, 1.4.1.10, 1.4.1.12, 1.4.1.15, 1.4.1.19, 1.4.1.20), no gene assigned.
- H2O + NAD + RCHO -> NADH + Carboxylic acid + 2 H+ in the cytosol. Aldehyde:NAD+ oxidoreductase (EC 1.2.1.3), no gene assigned.
- H2O + 3-Acylpyruvate -> Pyruvate + Carboxylic acid + H+ in the cytosol. 3-Acylpyruvate acylhydrolase (EC 3.7.1.5), no gene assigned.
- NADH + H+ + Ketone -> NAD + Secondary alcohol in the cytosol. Secondary_alcohol:NAD+ oxidoreductase (EC 1.1.1.1), no gene assigned.
- H2O + Phosphate monoester -> Phosphate + Alcohol + H+ in the cytosol. Orthophosphoric-monoester phosphohydrolase (alkaline optimum) (EC 3.1.3.1, 3.1.3.2), no gene assigned.
- 2 S-Adenosyl-L-methionine + S + Dethiobiotin -> 2 L-Methionine + BIOT + 2 5'-Deoxyadenosine in the cytosol. Dethiobiotin:sulfur sulfurtransferase (EC 2.8.1.6), no gene assigned.
- 2 NADH + H+ + L-Histidine -> H2O + 2 NAD + L-Histidinal in the cytosol. L-Histidinal:NAD+ oxidoreductase (EC 1.1.1.23), no gene assigned.
- 2 H2O + Lecithin -> 2 Carboxylic acid + 2 H+ + Glycerophosphocholine in the cytosol. 2-Lysophosphatidylcholine acylhydrolase (EC 3.1.1.5), no gene assigned.
- H2O + Triglyceride -> Carboxylic acid + H+ + 1,2-Diacyl-sn-glycerol in the cytosol. triacylglycerol acylhydrolase (EC 3.1.1.3, 3.1.1.34, 3.1.1.79), no gene assigned.
- H2O + 1,2-Diacyl-sn-glycerol -> Carboxylic acid + H+ + 2-Glyceride in the cytosol. 1,2-Diacyl-sn-glycerol acylhydrolase (EC 3.1.1.3), no gene assigned.
- NADH + H+ + trans-2,3-Dehydroacyl-[acyl-carrier protein] -> NAD + Acyl-[acyl-carrier protein] in the cytosol. acyl-[acyl-carrier-protein]:NAD+ oxidoreductase (EC 1.3.1.9), no gene assigned.
- NADPH + H+ + trans-2,3-Dehydroacyl-[acyl-carrier protein] -> NADP + Acyl-[acyl-carrier protein] in the cytosol. Acyl-[acyl-carrier protein]:NADP+ oxidoreductase (A-specific) (EC 1.3.1.10, 1.3.1.39), no gene assigned.
- NADH + H+ + Q -> NAD + QH2 in the cytosol. NADH:ubiquinone oxidoreductase (EC 1.6.5.3), no gene assigned.
- H2O + Protein tyrosine phosphate -> Phosphate + H+ + Protein tyrosine in the cytosol. Protein-tyrosine-phosphate phosphohydrolase (EC 3.1.3.48), no gene assigned.
- ADP + H+ + Protein N-pros-phosphohistidine -> ATP + Protein histidine in the cytosol. ATP:protein-L-histidine N(pi)-phosphotransferase (EC 2.7.13.1), no gene assigned.
- UDP-N-acetylglucosamine + 1-Phosphatidyl-myo-inositol <-> UDP + N-Acetyl-D-glucosaminylphosphatidylinositol in the cytosol. UDP-N-acetyl-D-glucosamine:phosphatidylinositol (EC 2.4.1.198), no gene assigned.
- 2 O2 + 2 3-Hydroxyanthranilate -> 2 H2O2 + 2 H+ + Cinnavalininate in the cytosol. Hydorogen-peroxide:hydrogen-peroxide oxidoreductase (EC 1.11.1.6), no gene assigned.
- UDP-N-acetylglucosamine + beta-D-Galactosyl-1,4-N-acetyl-D-glucosaminyl-R <-> UDP + N-Acetyl-beta-D-glucosaminyl-1,6-beta-D-galactosyl-1,4-N-acetyl-D- glucosaminyl-R in the cytosol. UDP-N-acetyl-D-glucosamine:beta-D-galactosyl-1,4-N-acetyl-D- (EC 2.4.1.150), no gene assigned.
- UDP-galactose + beta-D-Galactosyl-1,4-N-acetyl-D-glucosaminyl-R <-> UDP + alpha-D-Galactosyl-1,3-beta-D-galactosyl-1,4-N-acetyl-D- glucosaminyl-R in the cytosol. UDPgalactose:beta-D-galactosyl-1,4-N-acetyl-D-glucosaminide (EC 2.4.1.87), no gene assigned.
- S-Adenosyl-L-methionine + DNA adenine -> S-Adenosyl-homocysteine + H+ + DNA 6-methylaminopurine in the cytosol. rxn06285 (EC 2.1.1.72), no gene assigned.
- tRNA uridine -> tRNA pseudouridine in the cytosol. tRNA-uridine uracilmutase (EC 5.4.99.12), no gene assigned.
- H2O + alpha-L-Fucoside -> Alcohol + L-Fucose in the cytosol. alpha-L-fucoside fucohydrolase (EC 3.2.1.51), no gene assigned.
- (R)-3-Hydroxyacyl-CoA <-> H2O + cis-2,3-Dehydroacyl-CoA in the cytosol. (3R)-3-Hydroxyacyl-CoA hydro-lyase (EC 4.2.1.17), no gene assigned.
- H2O + ADP-D-ribosyl-[dinitrogen reductase] <-> ADP-D-ribose + [Dinitrogen reductase] in the cytosol. ADP-D-ribosyl-[dinitrogen reductase] ADPribosylhydrolase (EC 3.2.2.24), no gene assigned.
- ATP + [L-Glutamate:ammonia ligase (ADP-forming)] -> PPi + Adenylyl-[L-glutamate:ammonia ligase (ADP-forming)] in the cytosol. ATP:[L-glutamate:ammonia ligase (ADP-forming)] adenylyltransferase (EC 2.7.7.42), no gene assigned.
- H2O + GM3 -> Neu5Ac + LacCer in the cytosol. rxn06394 (EC 3.2.1.18), no gene assigned.
- 3 NADP + 9 H+ + Selenite -> 3 H2O + 3 NADPH + Selenide in the cytosol. Hydrogen selenide:NADP+ oxidoreductase (EC 1.8.1.2), no gene assigned.
- ATP + NH3 + Diphthine -> ADP + Phosphate + H+ + Diphthamide in the cytosol. Diphthine:ammonia ligase (ADP-forming) (EC 6.3.2.22), no gene assigned.
- Base Q + tRNA guanine -> H+ + Guanine + tRNA queuine in the cytosol. tRNA-guanine:queuine tRNA-ribosyltransferase (EC 2.4.2.29), no gene assigned.
- H2O + Monoamide of a dicarboxylic acid -> NH3 + Dicarboxylate in the cytosol. Monoamide of a dicarboxylic acid amidohydrolase (EC 3.5.1.3), no gene assigned.
- H2O + Monocarboxylic acid amide -> NH3 + Carboxylic acid in the cytosol. Monocarboxylic acid amide amidohydrolase (EC 3.5.1.4), no gene assigned.
- NAD + Protein dithiol -> NADH + H+ + Protein disulfide in the cytosol. NADH:protein-disulfide oxidoreductase (EC 1.8.1.8), no gene assigned.
- NADP + Protein dithiol <-> NADPH + H+ + Protein disulfide in the cytosol. NADPH:protein-disulfide oxidoreductase (EC 1.8.1.8), no gene assigned.
- UDP-glucose + (Glycerophosphate)n <-> UDP + alpha-D-Glucosylpoly(glycerol phosphate) in the cytosol. UDPglucose:poly(glycerol-phosphate) alpha-D-glucosyltransferase (EC 2.4.1.52), no gene assigned.
- H2O + S-(2-Hydroxyacyl)glutathione -> GSH + 2-Hydroxy carboxylate in the cytosol. S-(2-Hydroxyacyl)glutathione hydrolase (EC 3.1.2.6), no gene assigned.
- 2 GSH + 2 H+ + Arsenate <-> H2O + Oxidized glutathione + Arsenite in the cytosol. arsenate reductase (EC 1.20.4.1), no gene assigned.
- H2O + N-Substituted aminoacyl-tRNA -> H+ + tRNA + N-Substituted amino acid in the cytosol. Aminoacyl-tRNA aminoacylhydrolase (EC 3.1.1.29), no gene assigned.
- H2O + DGDG -> Galactose + MGDG in the cytosol. Digalactosyl-diacylglycerol galactohydrolase (EC 3.2.1.22), no gene assigned.
- UDP-N-acetyl-D-galactosamine + D-Glucuronyl-N-acetyl-1,3-beta-D-galactosaminylproteoglycan <-> UDP + N-Acetyl-beta-D-galactosaminyl-1,4-beta-D-glucuronyl-N-acetyl-1,3- beta-D-galactosaminylproteoglycan in the cytosol. UDP-N-acetyl-D-galactosamine:D-glucuronyl-N-acetyl-1,3-beta-D- (EC 2.4.1.175), no gene assigned.
- H2O + GD1a -> Neu5Ac + GM1 in the cytosol. rxn06760 (EC 3.2.1.18), no gene assigned.
- H2O + GM1 -> Galactose + GM2 in the cytosol. D-Galactosyl-N-acetyl-D-galactosaminyl-(N-acetylneuraminyl)-D- (EC 3.2.1.23), no gene assigned.
- H2O + GM2 -> Neu5Ac + GA2 in the cytosol. rxn06752 (EC 3.2.1.18), no gene assigned.
- H2O + Cyanoglycoside -> D-Glucose + Cyanohydrin in the cytosol. Cyanoglycoside glucohydrolase (EC 3.2.1.21), no gene assigned.
- cis-3-Chloro-2-propene-1-ol -> 2 H+ + cis-3-Chloroallyl aldehyde in the cytosol. rxn06889 (EC 1.1.1.1), no gene assigned.
- H2O + Formyl-L-methionyl peptide <-> Formate + H+ + Methionyl peptide in the cytosol. Formyl-L-methionyl peptide amidohydrolase (EC 3.5.1.88), no gene assigned.
- 2 H+ + O2- + Reduced rubredoxin <-> H2O2 + Oxidized rubredoxin in the cytosol. rubredoxin:superoxide oxidoreductase (EC 1.15.1.2), no gene assigned.
- H2O + H+ + N-Carbamoyl-L-amino acid <-> CO2 + NH3 + L-Amino acid in the cytosol. N-carbamoyl-L-amino acid amidohydrolase (EC 3.5.1.87), no gene assigned.
- H2O + Amide -> NH3 + Carboxylic acid in the cytosol. rxn07056 (EC 3.5.1.1, 3.5.1.2, 3.5.1.3, 3.5.1.4, 3.5.1.5, 3.5.1.6, 3.5.1.12, 3.5.1.19, 3.5.1.20, 3.5.1.29, 3.5.1.30, 3.5.1.35, 3.5.1.38, 3.5.1.42, 3.5.1.43, 3.5.1.44), no gene assigned.
- NH3 + Amide -> H2O + H+ + Amidines in the cytosol. rxn07059 (EC 3.5.3.5, 3.5.3.6, 3.5.3.9, 3.5.3.12, 3.5.3.13), no gene assigned.
- UDPglucuronate + N-Acetyl-beta-D-galactosaminyl-(1->4)-beta-D- glucuronosylproteoglycan <-> UDP + beta-D-Glucuronosyl-(1->3)-N-acetyl-beta-D-galactosaminyl-(1->4)- beta-D-glucuronosylproteoglycan in the cytosol. alpha-D-glucuronate:N-acetyl-beta-D-galactosaminyl-(1->4)-beta-D- (EC 2.4.1.226), no gene assigned.